Organism: Aquimarina amphilecti. Proteins placed by automatic annotation (unreviewed entries).

Sub-pathway: UDP from UMP (UMPK route)
Step 1 of 1: UMP kinase (EC 2.7.4.22). Genes: pyrH (SAMN04487910_2033, A0A1H7ND49)
  UMP + ATP = UDP + ADP [RHEA:24400]

Sub-pathway: CTP from UDP
Step 2 of 2: CTP synthase (glutamine hydrolyzing) (EC 6.3.4.2). Genes: pyrG (SAMN04487910_2307, A0A1H7PSR5)
  UTP + L-glutamine + ATP + H2O = CTP + L-glutamate + ADP + phosphate + 2 H(+) [RHEA:26426]
  UTP + NH4(+) + ATP = CTP + ADP + phosphate + 2 H(+) [RHEA:16597]
  L-glutamine + H2O = L-glutamate + NH4(+) [RHEA:15889]

Pathway: CTP biosynthesis via de novo pathway (pyrimidine metabolism) in Aquimarina amphilecti.
